Organism: Trichormus variabilis ATCC 29413, genome GCF_000204075.1 (Cyanobacteriota); 5 of 11 orthologous groups of one pathway present.

- SsnA, Cytosine deaminase (COG0402; EC 3.5.4.1): AVA_RS07995 (WP_011318392.1, 466 aa)
- Upp, Uracil phosphoribosyltransferase (COG0035; EC 2.4.2.9): AVA_RS15730 (WP_011319848.1, 216 aa)
- PyrR, Uracil phosphoribosyltransferase (COG2065; EC 2.4.2.9): AVA_RS15815 (WP_011319864.1, 180 aa)
- Udk, Uridine kinase (COG0572; EC 2.7.1.48): AVA_RS00850 (WP_041455902.1, 312 aa), AVA_RS03940 (WP_011317639.1, 334 aa)
- URH1, Pyrimidine-specific ribonucleoside hydrolase (COG1957; EC 3.2.2.8): AVA_RS15520 (WP_011319810.1, 389 aa), AVA_RS19770 (WP_011320595.1, 308 aa), AVA_RS25045 (WP_011321594.1, 307 aa)
Not found in this genome: Cdd (COG0295), DeoA (COG0213), NrdB (COG0208), NrdA (COG0209), Tdk (COG1435), Udp (COG2820)

Pathway or system: Pyrimidine salvage.
